XMP biosynthesis via de novo pathway in Chinchilla lanigera

Class: Purine metabolism. Proteins placed by automatic annotation (unreviewed entries).

Sub-pathway: XMP from IMP
Step 1 of 1: IMP dehydrogenase (EC 1.1.1.205). Genes: IMPDH1 (A0A8C2UUJ9), IMPDH2 (A0A8C2VJV1)
  IMP + NAD(+) + H2O = XMP + NADH + H(+) [RHEA:11708]
